Organism: Rugamonas apoptosis. Proteins placed by automatic annotation (unreviewed entries).

Member: preQ1 synthase (EC 1.7.1.13). Genes: queF (H3H39_00410, A0A7W2IIA8)
  7-aminomethyl-7-carbaguanine + 2 NADP(+) = 7-cyano-7-carbaguanine + 2 NADPH + 3 H(+) [RHEA:13409]
Member: tRNA-guanosine(34) preQ1 transglycosylase (EC 2.4.2.29). Genes: tgt (H3H39_24395, A0A7W2FEE3)
  7-aminomethyl-7-carbaguanine + guanosine(34) in tRNA = 7-aminomethyl-7-carbaguanosine(34) in tRNA + guanine [RHEA:24104]
Member: S-adenosylmethionine:tRNA ribosyltransferase-isomerase (EC 2.4.99.17). Genes: queA (H3H39_24390, A0A7W2FEL1)
  7-aminomethyl-7-carbaguanosine(34) in tRNA + S-adenosyl-L-methionine = epoxyqueuosine(34) in tRNA + adenine + L-methionine + 2 H(+) [RHEA:32155]
Member: epoxyqueuosine reductase (EC 1.17.99.6). Genes: queG (H3H39_13440, A0A7W2FAJ5)
  epoxyqueuosine(34) in tRNA + AH2 = queuosine(34) in tRNA + A + H2O [RHEA:32159]

Pathway: tRNA-queuosine biosynthesis (trna modification) in Rugamonas apoptosis.
